Organism: Dysosmobacter welbionis J115, genome GCF_005121165.3 (Clostridia); 1 of 7 orthologous groups of one pathway present.

- DotG, Type IVB secretion/DNA transfer system protein DotG/IcmE, contains pentapeptide repeats (COG1357): EIO64_RS07915 (WP_136891141.1, 306 aa), EIO64_RS18690 (WP_119310965.1, 203 aa)
Not found in this genome: DotC (COG6034), DotD (COG6035), DotE (COG6036), DotF (COG6037), DotH (COG6038), DotN (COG6039)

Pathway or system: Type IVB secretion/DNA transfer system.
